One subsystem of EMBL GEMs Endozoicomonas numazuensis DSM 25634, a genome-scale metabolic model of Endozoicomonas numazuensis DSM 25634: 128 reactions and 65 genes.
The model file names no subsystems; reactions are grouped by the subsystem or pathway that their identifiers have in BiGG, VMH, KEGG or MetaCyc, so a group may be only a fragment of its pathway.

1. 2',3'-cyclic-nucleotide phosphodiesterase (UMP) (periplasm), EC 3.1.4.16
   2',3'-Cyclic UMP + H2O → 3'-UMP + H+  (periplasm)
   Genes: WP_034840221.1

2. 3'-nucleotidase (UMP) (periplasm), EC 3.1.3.6
   3'-UMP + H2O → Phosphate + Uridine  (periplasm)
   Genes: WP_034840221.1

3. 2',3'-cyclic-nucleotide phosphodiesterase (CMP) (periplasm), EC 3.1.4.16
   2',3'-Cyclic CMP + H2O → 3'-cmp + H+  (periplasm)
   Genes: WP_034840221.1

4. 3'-nucleotidase (CMP) (periplasm), EC 3.1.3.6
   3'-cmp + H2O → Cytidine + Phosphate  (periplasm)
   Genes: WP_034840221.1

5. 2',3'-cyclic-nucleotide phosphodiesterase (AMP) (periplasm), EC 3.1.4.16
   2',3'-Cyclic AMP + H2O → 3'-AMP + H+  (periplasm)
   Genes: WP_034840221.1

6. 3'-nucleotidase (AMP) (periplasm), EC 3.1.3.6
   3'-AMP + H2O → Adenosine + Phosphate  (periplasm)
   Genes: WP_034840221.1

7. 2',3'-cyclic-nucleotide phosphodiesterase (GMP) (periplasm), EC 3.1.4.16
   2',3'-Cyclic GMP + H2O → 3'-GMP + H+  (periplasm)
   Genes: WP_034840221.1

8. 3'-nucleotidase (GMP) (periplasm), EC 3.1.3.6
   3'-GMP + H2O → Guanosine + Phosphate  (periplasm)
   Genes: WP_034840221.1

9. Adenylate kinase, EC 2.7.4.3
   AMP + ATP ⇌ 2 ADP  (cytosol)
   Genes: WP_034833405.1

10. Adentylate kinase (GTP), EC 2.7.4.4
   AMP + GTP ⇌ ADP + GDP  (cytosol)
   Genes: WP_034833405.1

11. Adenylate cyclase, EC 4.6.1.1
   ATP → CAMP + Diphosphate  (cytosol)
   Genes: WP_051786274.1 or WP_051786446.1

12. 3',5'-cyclic-nucleotide phosphodiesterase, EC 3.1.4.53
   CAMP + H2O → AMP + H+  (cytosol)
   Genes: WP_034833352.1 or WP_034841880.1 or WP_051786401.1

13. Ap4A synthetase, EC 2.7.7
   2 ATP + H+ → P1,P4-Bis(5'-adenosyl) tetraphosphate + Diphosphate  (cytosol)
   Genes: WP_034843181.1

14. Ap4A hydrolase, EC 3.6.1.41
   P1,P4-Bis(5'-adenosyl) tetraphosphate + H2O → 2 ADP + 2 H+  (cytosol)
   Genes: WP_034837817.1

15. ATP amine hydrolysis (spontaneous), EC 3.5.4.18
   ATP + H+ + H2O → ITP + Ammonium  (cytosol)
   Genes: none (spontaneous)

16. Adentylate kinase (ITP)
   AMP + ITP ⇌ ADP + IDP  (cytosol)
   Genes: WP_034833405.1

17. Nucleoside-triphosphatase (ITP), EC 3.6.1.5
   H2O + ITP → H+ + IDP + Phosphate  (cytosol)
   Genes: WP_034835397.1

18. Nucleoside triphosphate pyrophosphorylase (itp), EC 3.6.1.8
   H2O + ITP → H+ + IMP + Diphosphate  (cytosol)
   Genes: WP_034835514.1

19. 5'-nucleotidase (IMP), EC 3.1.3.5
   H2O + IMP → Inosine + Phosphate  (cytosol)
   Genes: WP_034832530.1 or WP_034834674.1 or WP_051786449.1

20. Inosine hydrolase, EC 3.2.2.8
   H2O + Inosine → Hypoxanthine + D-Ribose  (cytosol)
   Genes: WP_081870075.1

21. Hypoxanthine dehydrogenase, EC 1.17.1.4
   H2O + Hypoxanthine + Nicotinamide adenine dinucleotide → H+ + Nicotinamide adenine dinucleotide - reduced + Xanthine  (cytosol)
   Genes: WP_034838880.1 and WP_051786307.1

22. Purine-nucleoside phosphorylase (Xanthosine), EC 2.4.2.1
   Phosphate + Xanthosine ⇌ Alpha-D-Ribose 1-phosphate + Xanthine  (cytosol)
   Genes: WP_034835987.1

23. Purine-nucleoside phosphorylase (Adenosine), EC 2.4.2.1
   Adenosine + Phosphate ⇌ Adenine + Alpha-D-Ribose 1-phosphate  (cytosol)
   Genes: WP_034835987.1

24. Adenine phosphoribosyltransferase, EC 2.4.2.8
   Adenine + 5-Phospho-alpha-D-ribose 1-diphosphate → AMP + Diphosphate  (cytosol)
   Genes: WP_034837331.1 or WP_034842280.1

25. Purine-nucleoside phosphorylase (Deoxyadenosine), EC 2.4.2.1
   Deoxyadenosine + Phosphate ⇌ 2-Deoxy-D-ribose 1-phosphate + Adenine  (cytosol)
   Genes: WP_034835987.1

26. Deoxyuridine phosphorylase, EC 2.4.2.4
   Deoxyuridine + Phosphate ⇌ 2-Deoxy-D-ribose 1-phosphate + Uracil  (cytosol)
   Genes: WP_034835987.1

27. Purine-nucleoside phosphorylase (Deoxyguanosine), EC 2.4.2.4
   Deoxyguanosine + Phosphate ⇌ 2-Deoxy-D-ribose 1-phosphate + Guanine  (cytosol)
   Genes: WP_034835987.1

28. Purine-nucleoside phosphorylase (Deoxyinosine), EC 2.4.2.4
   Deoxyinosine + Phosphate ⇌ 2-Deoxy-D-ribose 1-phosphate + Hypoxanthine  (cytosol)
   Genes: WP_034835987.1

29. Hypoxanthine phosphoribosyltransferase (Hypoxanthine), EC 2.4.2.8
   Hypoxanthine + 5-Phospho-alpha-D-ribose 1-diphosphate → IMP + Diphosphate  (cytosol)
   Genes: WP_034833968.1 or WP_034842280.1

30. Purine-nucleoside phosphorylase (Inosine), EC 2.4.2.15
   Inosine + Phosphate ⇌ Hypoxanthine + Alpha-D-Ribose 1-phosphate  (cytosol)
   Genes: WP_034835987.1

31. Purine-nucleoside phosphorylase (Guanosine), EC 2.4.2.15
   Guanosine + Phosphate ⇌ Guanine + Alpha-D-Ribose 1-phosphate  (cytosol)
   Genes: WP_034835987.1

32. Guanine deaminase, EC 3.5.4.3
   Guanine + H+ + H2O → Ammonium + Xanthine  (cytosol)
   Genes: WP_034838901.1 or WP_081869821.1

33. Xanthine dehydrogenase, EC 1.17.1.4
   H2O + Nicotinamide adenine dinucleotide + Xanthine → H+ + Nicotinamide adenine dinucleotide - reduced + Urate  (cytosol)
   Genes: WP_034838880.1 and WP_051786307.1

34. Xanthine phosphoribosyltransferase, EC 2.4.2.8
   5-Phospho-alpha-D-ribose 1-diphosphate + Xanthine → Diphosphate + Xanthosine 5'-phosphate  (cytosol)
   Genes: WP_034842280.1

35. 5'-nucleotidase (XMP), EC 3.1.3.5
   H2O + Xanthosine 5'-phosphate → Phosphate + Xanthosine  (cytosol)
   Genes: WP_034832530.1 or WP_034834674.1 or WP_051786449.1

36. Xanthosine hydrolase, EC 3.2.2.1
   H2O + Xanthosine → D-Ribose + Xanthine  (cytosol)
   Genes: WP_081870075.1

37. Guanine phosphoribosyltransferase, EC 2.4.2.8
   Guanine + 5-Phospho-alpha-D-ribose 1-diphosphate → GMP + Diphosphate  (cytosol)
   Genes: WP_034833968.1 or WP_034842280.1

38. Guanylate kinase (GMP:ATP), EC 2.7.4.8
   ATP + GMP ⇌ ADP + GDP  (cytosol)
   Genes: WP_034836064.1

39. 5'-nucleotidase (GMP), EC 3.1.3.5
   GMP + H2O → Guanosine + Phosphate  (cytosol)
   Genes: WP_034834674.1 or WP_051786449.1

40. Guanosine kinase, EC 2.7.1.73
   ATP + Guanosine → ADP + GMP + H+  (cytosol)
   Genes: WP_034841035.1

41. Pyrimidine-nucleoside phosphorylase (uracil), EC 2.4.2.3
   Phosphate + Uridine ⇌ Alpha-D-Ribose 1-phosphate + Uracil  (cytosol)
   Genes: WP_034838005.1

42. Pyrimidine oxygenase
   H+ + Nicotinamide adenine dinucleotide - reduced + O2 + Uracil → Nicotinamide adenine dinucleotide + Ureidoacrylate peracid  (cytosol)

43. Peroxyureidoacrylate hydrolase, EC 3.5.1.110
   H2O + Ureidoacrylate peracid → Carbamate + H+ + Peroxyaminoacrylate  (cytosol)
   Genes: WP_051786245.1

44. Carbamate deaminase, EC 4.2.1.104
   Carbamate + 2 H+ → CO2 + Ammonium  (cytosol)
   Genes: none (spontaneous)

45. Peroxyaminoacrylate reductase
   Nicotinamide adenine dinucleotide - reduced + Peroxyaminoacrylate → 3-Aminoacrylate + H2O + Nicotinamide adenine dinucleotide  (cytosol)
   Genes: WP_034834497.1

46. 3-aminoacrylate hydrolase, EC 3.5.1.-
   3-Aminoacrylate + H+ + H2O → Malonate semialdehyde + Ammonium  (cytosol)
   Genes: WP_034832242.1

47. Malonic semialdehyde reductase, EC 1.1.1.298
   H+ + Malonate semialdehyde + Nicotinamide adenine dinucleotide phosphate - reduced → 3-Hydroxypropanoate + Nicotinamide adenine dinucleotide phosphate  (cytosol)
   Genes: WP_034839447.1

48. Uracil phosphoribosyltransferase, EC 2.4.2.9
   5-Phospho-alpha-D-ribose 1-diphosphate + Uracil → Diphosphate + UMP  (cytosol)
   Genes: WP_034832211.1

49. 5'-nucleotidase (UMP), EC 3.1.3.5
   H2O + UMP → Phosphate + Uridine  (cytosol)
   Genes: WP_034832530.1 or WP_034834674.1 or WP_051786431.1 or WP_051786449.1

50. Uridine kinase (GTP:Uridine), EC 2.7.1.48
   GTP + Uridine → GDP + H+ + UMP  (cytosol)
   Genes: WP_034833893.1

51. UMP kinase, EC 2.7.4.4
   ATP + UMP ⇌ ADP + UDP  (cytosol)
   Genes: WP_034834629.1 or WP_034834711.1

52. Insosine kinase, EC 2.7.1.73
   ATP + Inosine → ADP + H+ + IMP  (cytosol)
   Genes: WP_034841035.1

53. Cytosine deaminase, EC 3.5.4.1
   Cytosine + H+ + H2O → Ammonium + Uracil  (cytosol)
   Genes: WP_034842309.1 or WP_081869726.1

54. Cytidylate kinase (CMP), EC 2.7.4.25
   ATP + CMP ⇌ ADP + CDP  (cytosol)
   Genes: WP_034834629.1

55. Nucleoside-diphosphate kinase (ATP:CDP), EC 2.7.4.6
   ATP + CDP ⇌ ADP + CTP  (cytosol)
   Genes: WP_034833405.1 or WP_034842962.1

56. Nucleoside-triphosphatase (CTP), EC 3.6.1.5
   CTP + H2O → CDP + H+ + Phosphate  (cytosol)
   Genes: WP_034835397.1

57. Ribonucleoside-diphosphate reductase (CDP), EC 1.17.4.1
   CDP + Reduced thioredoxin → DCDP + H2O + Oxidized thioredoxin  (cytosol)
   Genes: WP_034834555.1 or WP_034843434.1 or (WP_034832535.1 and WP_034832536.1) or (WP_034832535.1 and WP_034832536.1 and WP_034834555.1) or (WP_034832535.1 and WP_034832536.1 and WP_034835804.1) or (WP_034832535.1 and WP_034832536.1 and WP_034843350.1) or (WP_034832535.1 and WP_034832536.1 and WP_034843434.1)

58. Cytidylate kinase (dCMP), EC 2.7.4.25
   ATP + DCMP ⇌ ADP + DCDP  (cytosol)
   Genes: WP_034834629.1

59. Nucleoside-diphosphate kinase (ATP:dCDP), EC 2.7.4.6
   ATP + DCDP ⇌ ADP + DCTP  (cytosol)
   Genes: WP_034833405.1 or WP_034842962.1

60. DCTP deaminase, EC 3.5.4.13
   DCTP + H+ + H2O → DUTP + Ammonium  (cytosol)
   Genes: WP_034833479.1

61. DUTP diphosphatase, EC 3.6.1.23
   DUTP + H2O → DUMP + H+ + Diphosphate  (cytosol)
   Genes: WP_034834531.1

62. 5'-nucleotidase (dUMP), EC 3.1.3.89
   DUMP + H2O → Deoxyuridine + Phosphate  (cytosol)
   Genes: WP_034832530.1 or WP_034834674.1 or WP_051786431.1 or WP_051786449.1

63. Deoxyuridine kinase (ATP:Deoxyuridine), EC 2.7.1.21
   ATP + Deoxyuridine → ADP + DUMP + H+  (cytosol)
   Genes: WP_034831775.1

64. Thymidylate synthase, EC 2.1.1.45
   DUMP + 5,10-Methylenetetrahydrofolate → 7,8-Dihydrofolate + DTMP  (cytosol)
   Genes: WP_034831837.1 or WP_034833347.1

65. DTMP kinase, EC 2.7.4.9
   ATP + DTMP ⇌ ADP + DTDP  (cytosol)
   Genes: WP_034842403.1

66. Nucleoside-diphosphate kinase (ATP:dTDP), EC 2.7.4.6
   ATP + DTDP ⇌ ADP + DTTP  (cytosol)
   Genes: WP_034833405.1 or WP_034842962.1

67. Nucleoside triphosphate pyrophosphorylase (dttp), EC 3.6.1.19
   DTTP + H2O → DTMP + H+ + Diphosphate  (cytosol)
   Genes: WP_034834929.1

68. 5'-nucleotidase (dTMP), EC 3.1.3.89
   DTMP + H2O → Phosphate + Thymidine  (cytosol)
   Genes: WP_034832530.1 or WP_034834674.1 or WP_051786431.1 or WP_051786449.1

69. Thymidine kinase (ATP:thymidine), EC 2.7.1.21
   ATP + Thymidine → ADP + DTMP + H+  (cytosol)
   Genes: WP_034831775.1

70. Uridylate kinase (dUMP), EC 2.7.4.9
   ATP + DUMP ⇌ ADP + DUDP  (cytosol)
   Genes: WP_034842403.1

71. Nucleoside-diphosphate kinase (ATP:dUDP), EC 2.7.4.6
   ATP + DUDP ⇌ ADP + DUTP  (cytosol)
   Genes: WP_034833405.1 or WP_034842962.1

72. Nucleoside triphosphate pyrophosphorylase (dctp), EC 3.6.1.65
   DCTP + H2O → DCMP + H+ + Diphosphate  (cytosol)
   Genes: WP_034834929.1

73. 5'-nucleotidase (dCMP), EC 3.1.3.89
   DCMP + H2O → Deoxycytidine + Phosphate  (cytosol)
   Genes: WP_034832530.1 or WP_034834674.1 or WP_051786449.1

74. Deoxycytidine deaminase, EC 3.5.4.5
   Deoxycytidine + H+ + H2O → Deoxyuridine + Ammonium  (cytosol)
   Genes: WP_051786190.1

75. Nucleoside triphosphate pyrophosphorylase (ctp), EC 3.6.1.8
   CTP + H2O → CMP + H+ + Diphosphate  (cytosol)
   Genes: WP_034834929.1

76. Ribonucleoside triphosphate reductase  CTP, EC 1.17.4.2
   CTP + Reduced thioredoxin → DCTP + H2O + Oxidized thioredoxin  (cytosol)
   Genes: WP_034841971.1

77. Diguanylate cyclase
   2 GTP → 2 Diphosphate + Cyclic diguanosine monophosphate  (cytosol)
   Genes: WP_034832326.1 or WP_034841332.1 or WP_034841645.1 or WP_034841880.1 or WP_051785959.1 or WP_051786215.1 or WP_051786302.1 or WP_081869971.1

78. GTP amine hydrolysis (spontaneous)
   GTP + H+ + H2O → Ammonium + XTP  (cytosol)
   Genes: none (spontaneous)

79. Nucleoside triphosphate pyrophosphorylase (xtp), EC 3.6.1.66
   H2O + XTP → H+ + Diphosphate + Xanthosine 5'-phosphate  (cytosol)
   Genes: WP_034835514.1

80. Guanylate cyclase, EC 4.6.1.2
   GTP → 3',5'-Cyclic GMP + Diphosphate  (cytosol)
   Genes: WP_051786274.1

81. 3',5'-cyclic-nucleotide phosphodiesterase, EC 3.1.4.35
   3',5'-Cyclic GMP + H2O → GMP + H+  (cytosol)
   Genes: WP_034833352.1 or WP_034841880.1

82. Linear diguanylate phosphodiesterase
   H2O + 5-Phosphoguanylyl(3->5)guanosine → 2 GMP + H+  (cytosol)

83. Nucleoside-diphosphate kinase (ATP:GDP), EC 2.7.4.6
   ATP + GDP ⇌ ADP + GTP  (cytosol)
   Genes: WP_034833405.1 or WP_034842962.1

84. Nucleoside-diphosphate kinase (ATP:UDP), EC 2.7.4.6
   ATP + UDP ⇌ ADP + UTP  (cytosol)
   Genes: WP_034833405.1 or WP_034842962.1

85. Nucleoside triphosphate pyrophosphorylase (utp), EC 3.6.1.8
   H2O + UTP → H+ + Diphosphate + UMP  (cytosol)
   Genes: WP_034834929.1

86. Ribonucleoside triphosphate reductase  UTP, EC 1.17.4.2
   Reduced thioredoxin + UTP → DUTP + H2O + Oxidized thioredoxin  (cytosol)
   Genes: WP_034841971.1

87. Nicotinate-nucleotide adenylyltransferase, EC 2.7.7.18
   ATP + H+ + Nicotinate D-ribonucleotide ⇌ Deamino-NAD+ + Diphosphate  (cytosol)

88. 5'-nucleotidase (XMP), EC 3.1.3.5
   H2O + Xanthosine 5'-phosphate → Phosphate + Xanthosine  (periplasm)
   Genes: WP_051786449.1

89. 5'-nucleotidase (IMP), EC 3.1.3.5
   H2O + IMP → Inosine + Phosphate  (periplasm)
   Genes: WP_051786449.1

90. 5'-nucleotidase (dIMP) (periplasm)
   DIMP + H2O → Deoxyinosine + Phosphate  (periplasm)
   Genes: WP_051786449.1

91. 5'-nucleotidase (dUMP), EC 3.1.3.89
   DUMP + H2O → Deoxyuridine + Phosphate  (periplasm)
   Genes: WP_051786449.1

92. 5'-nucleotidase (UMP), EC 3.1.3.5
   H2O + UMP → Phosphate + Uridine  (periplasm)
   Genes: WP_051786449.1

93. 5'-nucleotidase (dCMP), EC 3.1.3.89
   DCMP + H2O → Deoxycytidine + Phosphate  (periplasm)
   Genes: WP_051786449.1

94. 5'-nucleotidase (CMP), EC 3.1.3.91
   CMP + H2O → Cytidine + Phosphate  (cytosol)
   Genes: WP_034832530.1 or WP_034834674.1 or WP_051786449.1

95. Cytidine deaminase, EC 3.5.4.5
   Cytidine + H+ + H2O → Ammonium + Uridine  (cytosol)
   Genes: WP_051786190.1

96. Cytidine kinase (GTP), EC 2.7.1.48
   Cytidine + GTP → CMP + GDP + H+  (cytosol)
   Genes: WP_034833893.1

97. 5'-nucleotidase (CMP), EC 3.1.3.91
   CMP + H2O → Cytidine + Phosphate  (periplasm)
   Genes: WP_051786449.1

98. 5'-nucleotidase (dTMP), EC 3.1.3.89
   DTMP + H2O → Phosphate + Thymidine  (periplasm)
   Genes: WP_051786449.1

99. 5'-nucleotidase (dAMP), EC 3.1.3.89
   DAMP + H2O → Deoxyadenosine + Phosphate  (periplasm)
   Genes: WP_051786449.1

100. 5'-nucleotidase (AMP), EC 3.1.3.5
   AMP + H2O → Adenosine + Phosphate  (cytosol)
   Genes: WP_034832530.1 or WP_034834674.1 or WP_051786449.1

101. Adenosine deaminase, EC 3.5.4.4
   Adenosine + H+ + H2O → Inosine + Ammonium  (cytosol)
   Genes: WP_034832373.1 or WP_034840018.1

102. Adenosine kinase, EC 2.7.1.74
   Adenosine + ATP → ADP + AMP + H+  (cytosol)
   Genes: WP_034833405.1

103. 5'-nucleotidase (AMP), EC 3.1.3.5
   AMP + H2O → Adenosine + Phosphate  (periplasm)
   Genes: WP_051786449.1

104. 5'-nucleotidase (dGMP), EC 3.1.3.89
   DGMP + H2O → Deoxyguanosine + Phosphate  (periplasm)
   Genes: WP_051786449.1

105. 5'-nucleotidase (GMP), EC 3.1.3.5
   GMP + H2O → Guanosine + Phosphate  (periplasm)
   Genes: WP_051786449.1

106. Nucleoside-triphosphatase (GTP), EC 3.6.5.6
   GTP + H2O → GDP + H+ + Phosphate  (cytosol)
   Genes: WP_034835397.1

107. Nucleoside-triphosphatase (GTP) (periplasm), EC 3.6.5.6
   GTP + H2O → GDP + H+ + Phosphate  (periplasm)

108. Nucleoside triphosphate pyrophosphorylase (gtp), EC 3.6.1.8
   GTP + H2O → GMP + H+ + Diphosphate  (cytosol)
   Genes: WP_034834929.1 or WP_034838822.1

109. Nucleoside triphosphate pyrophosphorylase (atp), EC 3.6.1.8
   ATP + H2O → AMP + H+ + Diphosphate  (cytosol)
   Genes: WP_034834929.1

110. Nucleoside triphosphate tripolyhydrolase
   GTP + H2O → Guanosine + Inorganic triphosphate  (cytosol)
   Genes: WP_081869621.1

111. Ribonucleoside-diphosphate reductase (ADP), EC 1.17.4.1
   ADP + Reduced thioredoxin → DADP + H2O + Oxidized thioredoxin  (cytosol)
   Genes: WP_034834555.1 or WP_034843434.1 or (WP_034832535.1 and WP_034832536.1) or (WP_034832535.1 and WP_034832536.1 and WP_034834555.1) or (WP_034832535.1 and WP_034832536.1 and WP_034835804.1) or (WP_034832535.1 and WP_034832536.1 and WP_034843350.1) or (WP_034832535.1 and WP_034832536.1 and WP_034843434.1)

112. Deoxyadenylate kinase, EC 2.7.4.3
   ATP + DAMP ⇌ ADP + DADP  (cytosol)
   Genes: WP_034833405.1 or WP_034839309.1

113. Nucleoside-diphosphate kinase (ATP:dADP), EC 2.7.4.6
   ATP + DADP ⇌ ADP + DATP  (cytosol)
   Genes: WP_034833405.1 or WP_034842962.1

114. DATP amine hydrolysis (spontaneous)
   DATP + H+ + H2O → DITP + Ammonium  (cytosol)
   Genes: none (spontaneous)

115. Nucleoside triphosphate pyrophosphorylase (ditp), EC 3.6.1.66
   DITP + H2O → DIMP + H+ + Diphosphate  (cytosol)
   Genes: WP_034835514.1

116. 5'-nucleotidase (dIMP)
   DIMP + H2O → Deoxyinosine + Phosphate  (cytosol)
   Genes: WP_034834674.1

117. Nucleoside triphosphate pyrophosphorylase (datp), EC 3.6.1.19
   DATP + H2O → DAMP + H+ + Diphosphate  (cytosol)
   Genes: WP_034834929.1

118. 5'-nucleotidase (dAMP), EC 3.1.3.89
   DAMP + H2O → Deoxyadenosine + Phosphate  (cytosol)
   Genes: WP_034832530.1 or WP_034834674.1 or WP_051786449.1

119. Deoxyadenosine deaminase, EC 3.5.4.4
   Deoxyadenosine + H+ + H2O → Deoxyinosine + Ammonium  (cytosol)
   Genes: WP_034832373.1 or WP_034840018.1

120. Ribonucleoside-diphosphate reductase (GDP), EC 1.17.4.1
   GDP + Reduced thioredoxin → DGDP + H2O + Oxidized thioredoxin  (cytosol)
   Genes: WP_034834555.1 or WP_034843434.1 or (WP_034832535.1 and WP_034832536.1) or (WP_034832535.1 and WP_034832536.1 and WP_034834555.1) or (WP_034832535.1 and WP_034832536.1 and WP_034835804.1) or (WP_034832535.1 and WP_034832536.1 and WP_034843350.1) or (WP_034832535.1 and WP_034832536.1 and WP_034843434.1)

121. Deoxyguanylate kinase (dGMP:ATP), EC 2.7.4.8
   ATP + DGMP ⇌ ADP + DGDP  (cytosol)
   Genes: WP_034836064.1

122. Nucleoside-diphosphate kinase (ATP:dGDP), EC 2.7.4.6
   ATP + DGDP ⇌ ADP + DGTP  (cytosol)
   Genes: WP_034833405.1 or WP_034842962.1

123. Nucleoside triphosphate pyrophosphorylase (dgtp), EC 3.6.1.19
   DGTP + H2O → DGMP + H+ + Diphosphate  (cytosol)
   Genes: WP_034834929.1 or WP_034838822.1

124. 5'-nucleotidase (dGMP), EC 3.1.3.89
   DGMP + H2O → Deoxyguanosine + Phosphate  (cytosol)
   Genes: WP_034832530.1 or WP_034834674.1 or WP_051786449.1

125. Nucleoside triphosphate tripolyhydrolase, EC 3.1.5.1
   DGTP + H2O → Deoxyguanosine + Inorganic triphosphate  (cytosol)
   Genes: WP_081869621.1

126. Ribonucleoside-diphosphate reductase (UDP), EC 1.17.4.1
   Reduced thioredoxin + UDP → DUDP + H2O + Oxidized thioredoxin  (cytosol)
   Genes: WP_034834555.1 or WP_034843434.1 or (WP_034832535.1 and WP_034832536.1) or (WP_034832535.1 and WP_034832536.1 and WP_034834555.1) or (WP_034832535.1 and WP_034832536.1 and WP_034835804.1) or (WP_034832535.1 and WP_034832536.1 and WP_034843350.1) or (WP_034832535.1 and WP_034832536.1 and WP_034843434.1)

127. Ribonucleoside triphosphate reductase  ATP, EC 1.17.4.2
   ATP + Reduced thioredoxin → DATP + H2O + Oxidized thioredoxin  (cytosol)
   Genes: WP_034841971.1

128. Ribonucleoside triphosphate reductase  GTP, EC 1.17.4.2
   GTP + Reduced thioredoxin → DGTP + H2O + Oxidized thioredoxin  (cytosol)
   Genes: WP_034841971.1

Subsystem: Nucleotide Salvage Pathway